UMP biosynthesis via de novo pathway in Verticillium alfalfae VaMs.102

Class: Pyrimidine metabolism. Proteins placed by automatic annotation (unreviewed entries).

Sub-pathway: (S)-dihydroorotate from bicarbonate
Step 2 of 3: aspartate carbamoyltransferase (EC 2.1.3.2); carbamoyl-phosphate synthase (glutamine-hydrolyzing) (EC 6.3.5.5); carbamoyl-phosphate synthase (ammonia) (EC 6.3.4.16); glutaminase (EC 3.5.1.2). Genes: VDBG_00866 (C9S7J6)
  carbamoyl phosphate + L-aspartate = N-carbamoyl-L-aspartate + phosphate + H(+) [RHEA:20013]
  hydrogencarbonate + L-glutamine + 2 ATP + H2O = carbamoyl phosphate + L-glutamate + 2 ADP + phosphate + 2 H(+) [RHEA:18633]
  hydrogencarbonate + NH4(+) + 2 ATP = carbamoyl phosphate + 2 ADP + phosphate + 2 H(+) [RHEA:18029]
  L-glutamine + H2O = L-glutamate + NH4(+) [RHEA:15889]

Sub-pathway: UMP from orotate
Step 1 of 2: orotate phosphoribosyltransferase (EC 2.4.2.10). Genes: VDBG_04381 (C9SJB0)
  orotidine 5'-phosphate + diphosphate = orotate + 5-phospho-alpha-D-ribose 1-diphosphate [RHEA:10380]

Not placed at a step:
Other members. Genes: VDBG_08797 (C9SV72)
